Acarbose and validamycin biosynthesis - Erysipelothrix sp. HDW6C
KEGG pathway erd00525
Organism: Erysipelothrix sp. HDW6C (Prokaryotes > Bacteria > other Bacillota > Erysipelothrix)
Genes are placed on KEGG's reference pathway by orthology. The organism may not use every step.
Class: Metabolism > Biosynthesis of other secondary metabolites

Reactions:
* D-Glucose 1-phosphate => dTDP-glucose. dTTP + D-Glucose 1-phosphate <=> Diphosphate + dTDP-glucose (R02328, EC 2.7.7.24). Catalysed by glucose-1-phosphate thymidylyltransferase: rfbA (G7062_06925).
* dTDP-glucose => dTDP-4-oxo-6-deoxy-D-glucose. dTDP-glucose <=> dTDP-4-oxo-6-deoxy-D-glucose + H2O (R06513, EC 4.2.1.46). Catalysed by dTDP-glucose 4,6-dehydratase: rfbB (G7062_06935).
